Cell wall organisation > cell wall proteins > expansin activities > alpha-like-class expansin
Miscanthus sinensis, MapMan bin assignment (PLAZA 5.0)

Identifier: 21.4.2.2
Parent bin: Cell wall organisation > cell wall proteins > expansin activities

Genes assigned to this bin (5):
Misin01G294100, Misin01G494700, Misin02G283000, Misin02G504800, Misin04G282500
